UDP-alpha-D-xylose biosynthesis in Bradyrhizobium ivorense

Class: Nucleotide-sugar biosynthesis. Proteins placed by automatic annotation (unreviewed entries).

Other members. Genes: galE1_2 (CI1B_08500, A0A508STH7), galE1_1 (CI1B_02880, A0A508STW9)
